One subsystem of EMBL GEMs Bartonella apis BBC0122, a genome-scale metabolic model of Bartonella apis BBC0122: 3 reactions and 1 gene.
The model file names no subsystems; reactions are grouped by the subsystem or pathway that their identifiers have in BiGG, VMH, KEGG or MetaCyc, so a group may be only a fragment of its pathway.

1. Glycerate kinase, EC 2.7.1.31
   ATP + (R)-Glycerate -> 3-Phospho-D-glycerate + ADP + H+  (cytosol)

2. Glycolate dehydrogenase (NAD), EC 1.1.1.79
   Glyoxylate + H+ + NADH -> Glycolate + NAD+  (cytosol)
   Genes: WP_077994293.1

3. Glycolate dehydrogenase (NADP), EC 1.1.1.79
   Glyoxylate + H+ + NADPH -> Glycolate + NADP+  (cytosol)
   Genes: WP_077994293.1

Subsystem: Glyoxylate Metabolism